A KEGG organism pathway
Organism: Klebsiella pneumoniae subsp. pneumoniae KPNIH30 (Prokaryotes > Bacteria > Enterobacteria > Klebsiella)
Genes are placed on KEGG's reference pathway by orthology. The organism may not use every step.

Reaction sequence 1
1. D-Glucuronate <=> D-Fructuronate (R01482, EC 5.3.1.12). Catalysed by glucuronate isomerase: KPNIH30_23440.
2. D-Fructuronate <=> D-Mannonate. D-Mannonate + NAD+ <=> D-Fructuronate + NADH + H+ (R02454, EC 1.1.1.57). Catalysed by fructuronate reductase: KPNIH30_12940.
3. D-Mannonate <=> 2-Dehydro-3-deoxy-D-gluconate. D-Mannonate <=> 2-Dehydro-3-deoxy-D-gluconate + H2O (R05606, EC 4.2.1.8). Catalysed by mannonate dehydratase: KPNIH30_18535, KPNIH30_23970.
4. 2-Dehydro-3-deoxy-D-gluconate <=> 2-Dehydro-3-deoxy-6-phospho-D-gluconate. ATP + 2-Dehydro-3-deoxy-D-gluconate <=> ADP + 2-Dehydro-3-deoxy-6-phospho-D-gluconate (R01541, EC 2.7.1.45). Catalysed by 2-dehydro-3-deoxygluconokinase: KPNIH30_25370, KPNIH30_25580.
5. 2-Dehydro-3-deoxy-6-phospho-D-gluconate <=> Pyruvate + D-Glyceraldehyde 3-phosphate. 2-Dehydro-3-deoxy-6-phospho-D-gluconate <=> D-Glyceraldehyde 3-phosphate + Pyruvate (R05605, EC 4.1.2.14). Catalysed by 2-dehydro-3-deoxyphosphogluconate aldolase / (4S)-4-hydroxy-2-oxoglutarate aldolase: KPNIH30_17140.

Reaction sequence 2
1. D-Galacturonate <=> D-Tagaturonate (R01983, EC 5.3.1.12). Catalysed by glucuronate isomerase: KPNIH30_23440.
2. D-Tagaturonate => D-Altronate. D-Altronate + NAD+ <=> D-Tagaturonate + NADH + H+ (R02555, EC 1.1.1.58). Catalysed by tagaturonate reductase: KPNIH30_03515, KPNIH30_13285.
3. D-Altronate => 2-Dehydro-3-deoxy-D-gluconate. D-Altronate <=> 2-Dehydro-3-deoxy-D-gluconate + H2O (R01540, EC 4.2.1.7). Catalysed by altronate hydrolase: KPNIH30_23435.
4. 2-Dehydro-3-deoxy-D-gluconate <=> 2-Dehydro-3-deoxy-6-phospho-D-gluconate. Reaction R01541 (KPNIH30_25370, KPNIH30_25580), as in step 4 of reaction sequence 1.
5. 2-Dehydro-3-deoxy-6-phospho-D-gluconate <=> Pyruvate + D-Glyceraldehyde 3-phosphate. Reaction R05605 (KPNIH30_17140), as in step 5 of reaction sequence 1.

Further reactions
  UDP-glucose <=> UDP-glucuronate. UDP-glucose + H2O + 2 NAD+ <=> UDP-glucuronate + 2 NADH + 2 H+ (R00286, EC 1.1.1.22). Catalysed by UDPglucose 6-dehydrogenase: KPNIH30_17975.
  Xylitol <=> D-Xylulose. Xylitol + NAD+ <=> D-Xylulose + NADH + H+ (R01896, EC 1.1.1.14). Catalysed by L-iditol 2-dehydrogenase: KPNIH30_10920.
  D-Xylulose <=> D-Xylulose 5-phosphate. ATP + D-Xylulose <=> ADP + D-Xylulose 5-phosphate (R01639, EC 2.7.1.17). Catalysed by xylulokinase: KPNIH30_18210, KPNIH30_25660.
  Pectin => Pectate. Pectin + n H2O <=> n Methanol + Pectate (R02362, EC 3.1.1.11). Catalysed by pectinesterase: KPNIH30_08340.
  D-Glucose 1-phosphate => UDP-glucose. UTP + D-Glucose 1-phosphate <=> Diphosphate + UDP-glucose (R00289, EC 2.7.7.9). Catalysed by UTP--glucose-1-phosphate uridylyltransferase: KPNIH30_16260, KPNIH30_18070.
  L-Gulonate <=> D-Fructuronate. L-Gulonate + NAD+ <=> D-Fructuronate + NADH + H+ (R10848, EC 1.1.1.380). Catalysed by L-gulonate 5-dehydrogenase: KPNIH30_23980.
  3-Dehydro-L-gulonate => 3-Dehydro-L-gulonate 6-phosphate. 3-Dehydro-L-gulonate + ATP <=> 3-Dehydro-L-gulonate 6-phosphate + ADP (R07127, EC 2.7.1.53). Catalysed by L-xylulokinase: KPNIH30_05230.
  3-Dehydro-L-gulonate 6-phosphate => L-Xylulose 5-phosphate. 3-Dehydro-L-gulonate 6-phosphate + H+ <=> L-Xylulose 5-phosphate + CO2 (R07125, EC 4.1.1.85). Catalysed by 3-dehydro-L-gulonate-6-phosphate decarboxylase: ulaD (KPNIH30_02375).
  L-Xylulose <=> L-Xylulose 5-phosphate. ATP + L-Xylulose <=> ADP + L-Xylulose 5-phosphate (R01901, EC 2.7.1.53). Catalysed by L-xylulokinase: KPNIH30_05230.
  L-Xylulose <=> L-Xylulose 1-phosphate. ATP + L-Xylulose <=> ADP + L-Xylulose 1-phosphate (R01902, EC 2.7.1.5). Catalysed by rhamnulokinase: KPNIH30_00345.
  L-Xylulose 1-phosphate <=> Glycerone phosphate + Glycolaldehyde (R01785, EC 4.1.2.19). Catalysed by rhamnulose-1-phosphate aldolase: KPNIH30_00335.
  D-Xylose <=> D-Xylulose (R01432, EC 5.3.1.5). Catalysed by xylose isomerase: KPNIH30_03055, KPNIH30_25665.
  4-(4-Deoxy-alpha-D-gluc-4-enuronosyl)-D-galacturonate => 5-Dehydro-4-deoxy-D-glucuronate. 4-(4-Deoxy-alpha-D-gluc-4-enuronosyl)-D-galacturonate <=> 2 5-Dehydro-4-deoxy-D-glucuronate (R04382, EC 4.2.2.6). Catalysed by oligogalacturonide lyase: KPNIH30_21795.
  Digalacturonate => 4-Deoxy-L-threo-hex-4-enopyranuronate. Digalacturonate <=> 4-Deoxy-L-threo-hex-4-enopyranuronate + D-Galacturonate (R13198, EC 4.2.2.6). Catalysed by oligogalacturonide lyase: KPNIH30_21795.
  4-Deoxy-L-threo-hex-4-enopyranuronate <=> 5-Dehydro-4-deoxy-D-glucuronate (R13196, EC 4.2.99.25). Catalysed by unsaturated pyranuronate lyase: KPNIH30_21730.
  2-Dehydro-3-deoxy-D-gluconate <=> (4S)-4,6-Dihydroxy-2,5-dioxohexanoate. 2-Dehydro-3-deoxy-D-gluconate + NAD+ <=> (4S)-4,6-Dihydroxy-2,5-dioxohexanoate + NADH + H+ (R01542, EC 1.1.1.127). Catalysed by 2-dehydro-3-deoxy-D-gluconate 5-dehydrogenase: KPNIH30_11165, KPNIH30_21785.
  D-Ribulose 5-phosphate <=> D-Xylulose 5-phosphate (R01529, EC 5.1.3.1). Catalysed by ribulose-phosphate 3-epimerase: KPNIH30_24750.
  D-Arabinose <=> D-Ribulose (R01577, EC 5.3.1.3). Catalysed by L-fucose/D-arabinose isomerase: fucI (KPNIH30_21280).
  D-Ribulose <=> D-Ribulose 5-phosphate. ATP + D-Ribulose <=> ADP + D-Ribulose 5-phosphate (R01526, EC 2.7.1.16, 2.7.1.47). Catalysed by L-ribulokinase: KPNIH30_04140; D-ribulokinase: KPNIH30_18235.
  D-Ribulose => D-Ribulose 1-phosphate. ATP + D-Ribulose <=> ADP + D-Ribulose 1-phosphate (R12695, EC 2.7.1.51). Catalysed by L-fuculokinase: KPNIH30_21285.
  D-Ribulose 1-phosphate <=> Glycerone phosphate + Glycolaldehyde (R12696, EC 4.1.2.17). Catalysed by L-fuculose-phosphate aldolase: KPNIH30_21265.
  L-Arabinose <=> L-Ribulose (R01761, EC 5.3.1.4). Catalysed by L-arabinose isomerase: KPNIH30_04135.
  L-Ribulose <=> L-Ribulose 5-phosphate. ATP + L-Ribulose <=> ADP + L-Ribulose 5-phosphate (R02439, EC 2.7.1.16). Catalysed by L-ribulokinase: KPNIH30_04140.
  L-Ribulose 5-phosphate <=> L-Xylulose 5-phosphate (R03244, EC 5.1.3.22). Catalysed by L-ribulose-5-phosphate 3-epimerase: KPNIH30_02380.
  L-Ribulose 5-phosphate <=> D-Xylulose 5-phosphate (R05850, EC 5.1.3.4). Catalysed by L-ribulose-5-phosphate 4-epimerase: araD (KPNIH30_02385), araD (KPNIH30_04130).
  Ribitol <=> D-Ribulose. Ribitol + NAD+ <=> D-Ribulose + NADH + H+ (R01895, EC 1.1.1.56). Catalysed by ribitol 2-dehydrogenase: KPNIH30_18230.
  D-Arabitol <=> D-Xylulose. D-Arabitol + NAD+ <=> D-Xylulose + NADH + H+ (R05604, EC 1.1.1.11). Catalysed by D-arabinitol 4-dehydrogenase: KPNIH30_18215.

Compounds on the reference map, across all species
Pyruvate; 2-Oxoglutarate; UDP-glucose; D-Glucose 1-phosphate; Glycerone phosphate; Glycerol; UDP-glucuronate; D-Xylose; D-Glucuronate; D-Ribulose 5-phosphate; 2-Dehydro-3-deoxy-D-gluconate; D-Arabinose; D-Xylulose 5-phosphate; L-Arabinose; Glycolaldehyde; D-Ribulose; D-Xylulose; L-Xylulose; D-Galacturonate; Xylitol; 2,5-Dioxopentanoate; Pectate; Ribitol; D-Lyxose; D-Xylonate; L-Ribulose; D-Mannonate; L-Arabitol; D-Tagaturonate; 3-Dehydro-L-gulonate; Pectin; CDP-ribitol; L-Gulonate; D-Altronate; D-Fructuronate; D-Ribitol 5-phosphate; L-Ribulose 5-phosphate; L-Lyxose; D-Arabitol; D-Xylonolactone; Digalacturonate; L-Glyceraldehyde; D-Xylono-1,4-lactone; beta-D-Glucuronoside; L-Xylulose 5-phosphate; 2-Dehydro-3-deoxy-D-xylonate; 5-Dehydro-4-deoxy-D-glucuronate; (4S)-4,6-Dihydroxy-2,5-dioxohexanoate; (4R,5S)-4,5,6-Trihydroxy-2,3-dioxohexanoate; D-Glucuronate 1-phosphate; L-Xylonate; L-Lyxonate; 4-(4-Deoxy-alpha-D-gluc-4-enuronosyl)-D-galacturonate; L-Xylulose 1-phosphate; 3-Dehydro-L-gulonate 6-phosphate; L-Galactonate; 2-Dehydro-3-deoxy-L-galactonate; D-Ribulose 1-phosphate; 4-Deoxy-L-threo-hex-4-enopyranuronate

The pathway described above: Pentose and glucuronate interconversions - Klebsiella pneumoniae subsp. pneumoniae KPNIH30
KEGG pathway kpw00040
Class: Metabolism > Carbohydrate metabolism

Modules complete in this genome
  Glucuronate degradation, glucuronate => pyruvate + glyceraldehyde-3P (M00061)
  Galacturonate degradation, bacteria, galacturonate => pyruvate + glyceraldehyde-3P (M00631)

Related pathways
  Glycolysis / Gluconeogenesis; Citrate cycle (TCA cycle); Pentose phosphate pathway; Galactose metabolism; Ascorbate and aldarate metabolism; Starch and sucrose metabolism; Amino sugar and nucleotide sugar metabolism; Glycerolipid metabolism; Inositol phosphate metabolism; Riboflavin metabolism
